Organism: Antarcticibacterium arcticum. Proteins placed by automatic annotation (unreviewed entries).

Sub-pathway: protein N(6)-(lipoyl)lysine from octanoyl-[acyl-carrier-protein]
Step 1 of 2: lipoyl(octanoyl) transferase (EC 2.3.1.181). Genes: lipB (FK178_10720, A0A5B8YJM2)
  octanoyl-[ACP] + L-lysyl-[protein] = N(6)-octanoyl-L-lysyl-[protein] + holo-[ACP] + H(+) [RHEA:17665]

Pathway: protein lipoylation via endogenous pathway (protein modification) in Antarcticibacterium arcticum.
